Organism: Rhinopomastus cyanomelas. Proteins placed by automatic annotation (unreviewed entries).

Member: tRNA carboxymethyluridine synthase (EC 2.3.1.311). Genes: Elp3 (RHICYA_R03698, A0A7L1NKK9)
  uridine(34) in tRNA + acetyl-CoA + S-adenosyl-L-methionine + H2O = 5-(carboxymethyl)uridine(34) in tRNA + 5'-deoxyadenosine + L-methionine + CoA + 2 H(+) [RHEA:61020]
Other members. Genes: Elp1 (RHICYA_R13063, A0A7L1N4I8), Elp4 (RHICYA_R00848, A0A7L1N8W1), Elp2 (RHICYA_R13425, A0A7L1NEN3), Urm1 (RHICYA_R01918, A0A7L1NFS1), Elp6 (RHICYA_R06417, A0A7L1NR75)

Pathway: 5-methoxycarbonylmethyl-2-thiouridine-tRNA biosynthesis (trna modification) in Rhinopomastus cyanomelas.
